A KEGG organism pathway
Organism: Mirounga leonina (Southern elephant seal) (Eukaryotes > Animals > Mammals > Carnivora)
Derived from the reference map by orthology, which does not show that the pathway is active here.

Interactions and regulation (reference wiring, genes placed by orthology)
  IL25 activates the complex of IL17RA + IL17RB.
  The complex of IL17RA + IL17RB activates TRADD and the complex of TRAF6 + TRAF3IP2.
  TRADD activates FADD.
  FADD activates CASP3/CASP8.
  The complex of TRAF6 + TRAF3IP2 indirectly activates NFKB1/RELA and FOS group (FOS, FOSB, JUN, JUND, FOSL1).
  FOS group induces expression of IL4, IL5, IL13 and CCL17.
  NFKB1/RELA induces expression of IL4, IL5, IL13 and CCL17.
  TRAF3IP2 activates IL17A and IL17RA.
  IL17A activates the complex of IL17RA + IL17RC.
  The complex of IL17RA + IL17RC indirectly activates MAPK3/MAPK1 and GSK3B.
  The complex of IL17RA + IL17RC binds TRAF3IP2.
  TRAF3IP2 activates the complex of TRAF5 + TRAF2.
  TRAF3IP2 activates TRAF6 by ubiquitination.
  TRAF6 activates the complex of MAP3K7 + TAB3 + TAB2 and CEBPB.
  TRAF6 indirectly activates MAPK11 group (MAPK11, MAPK12, MAPK13, MAPK14, MAPK8, MAPK9, MAPK3, MAPK1, MAPK6, MAPK4, MAPK7, MAPK15, 118010368 [JNK]).
  The complex of MAP3K7 + TAB3 + TAB2 activates the complex of IKBKB + CHUK + IKBKG by phosphorylation.
  The complex of IKBKB + CHUK + IKBKG activates 118002835 [NFKBIA]/118002880 [NFKBIA] by phosphorylation.
  MAPK11 group activates FOS group.
  FOS group induces expression of 118010456 [CXCL5_6], CXCL8, CXCL10, 118025014 [CCL7], CCL20, IL6, TNF, PTGS2, CSF3, CSF2, MUC5B/MUC5AC, 118013600 [S100A8], S100A9, 118013155 [MMP1], MMP3, MMP9 and MMP13.
  CEBPB induces expression of 118010456 [CXCL5_6], CXCL8, CXCL10, 118025014 [CCL7], CCL20, IL6, TNF, PTGS2, CSF3, CSF2, MUC5B/MUC5AC, 118013600 [S100A8], S100A9, 118013155 [MMP1], MMP3, MMP9 and MMP13.
  The complex of TRAF5 + TRAF2 activates ELAVL1.
  The complex of TRAF5 + TRAF2 inhibits SRSF1.
  GSK3B inhibits CEBPB by phosphorylation.
  MAPK3/MAPK1 inhibits CEBPB by phosphorylation.
  TRAF3 inhibits the complex of IL17RA + IL17RC.
  The complex of TNFAIP3 + ANAPC5 inhibits TRAF6.
  The complex of TNFAIP3 + ANAPC5 binds the complex of IL17RA + IL17RC.
  TBK1 inhibits TRAF3IP2 by phosphorylation.
  NFKB1/RELA induces expression of 118010456 [CXCL5_6], CXCL8, CXCL10, 118025014 [CCL7], CCL20, IL6, TNF, PTGS2, CSF3, CSF2, MUC5B/MUC5AC, 118013600 [S100A8], S100A9, 118013155 [MMP1], MMP3, MMP9 and MMP13.
  NFKB1/RELA dissociates from 118002835 [NFKBIA]/118002880 [NFKBIA].
  IL17F activates the complex of IL17RA + IL17RC.
  TRAF4 inhibits TRAF3IP2.
  IKBKE activates TRAF3IP2 by phosphorylation.
  USP25 inhibits TRAF6 and the complex of TRAF5 + TRAF2.
  IL17C activates the complex of IL17RA + IL17RE.
  The complex of IL17RA + IL17RE activates the complex of TRAF6 + TRAF3IP2.
  The complex of TRAF6 + TRAF3IP2 indirectly activates NFKB1/RELA and FOS group.
  FOS group induces expression of IL1B and IFNG.
  NFKB1/RELA induces expression of IL1B and IFNG.
  IL17RB activates the complex of TRAF6 + TRAF3IP2.
  The complex of TRAF6 + TRAF3IP2 indirectly activates NFKB1/RELA and FOS group.

Genes
  118013155: interstitial collagenase-like [K01388; EC 3.4.24.7]
  MMP3 (118013056): stromelysin-1 [K01394; EC 3.4.24.17]
  MMP9 (118011551): matrix metalloproteinase-9 [K01403; EC 3.4.24.35]
  CASP3 (118010074): caspase-3 isoform X1 [K02187; EC 3.4.22.56]
  FADD (118016168): FAS-associated death domain protein [K02373]
  NFKB1 (118027047): nuclear factor NF-kappa-B p105 subunit isoform X1 [K02580]
  GSK3B (118007057): glycogen synthase kinase-3 beta isoform X1 [K03083; EC 2.7.11.26]
  TNF (118027255): tumor necrosis factor [K03156]
  TRADD (118023691): tumor necrosis factor receptor type 1-associated DEATH domain protein isoform X1 [K03171]
  TRAF2 (118017503): TNF receptor-associated factor 2 [K03173; EC 2.3.2.27]
  TRAF3 (118002595): TNF receptor-associated factor 3 isoform X1 [K03174]
  TRAF6 (118015773): TNF receptor-associated factor 6 isoform X1 [K03175; EC 2.3.2.27]
  ANAPC5 (118018444): anaphase-promoting complex subunit 5 isoform X1 [K03352]
  HSP90AB1 (118001625): heat shock protein HSP 90-beta [K04079]
  HSP90AA1 (118002022): heat shock protein HSP 90-alpha [K04079]
  118014942: LOW QUALITY PROTEIN: heat shock protein HSP 90-beta-like [K04079]
  MAPK3 (117999637): mitogen-activated protein kinase 3 isoform X1 [K04371; EC 2.7.11.24]
  MAPK1 (117999826): mitogen-activated protein kinase 1 isoform X1 [K04371; EC 2.7.11.24]
  FOS (118002212): proto-oncogene c-Fos [K04379]
  CASP8 (118012152): caspase-8 isoform X1 [K04398; EC 3.4.22.61]
  TAB2 (118001048): TGF-beta-activated kinase 1 and MAP3K7-binding protein 2 [K04404]
  MAP3K7 (118001330): mitogen-activated protein kinase kinase kinase 7 isoform X1 [K04427; EC 2.7.11.25]
  118010368: mitogen-activated protein kinase 10 isoform X1 [K04440; EC 2.7.11.24]
  MAPK8 (118022776): mitogen-activated protein kinase 8 isoform X1 [K04440; EC 2.7.11.24]
  MAPK9 (118026506): mitogen-activated protein kinase 9 isoform X1 [K04440; EC 2.7.11.24]
  MAPK11 (117997742): mitogen-activated protein kinase 11 isoform X1 [K04441; EC 2.7.11.24]
  MAPK12 (117997743): mitogen-activated protein kinase 12 [K04441; EC 2.7.11.24]
  MAPK13 (118001095): mitogen-activated protein kinase 13 [K04441; EC 2.7.11.24]
  MAPK14 (118001265): mitogen-activated protein kinase 14 isoform X1 [K04441; EC 2.7.11.24]
  JUN (118019356): transcription factor AP-1 [K04448]
  JUND (118006074): transcription factor jun-D [K04449]
  MAPK7 (118000125): mitogen-activated protein kinase 7 [K04464; EC 2.7.11.24]
  CHUK (118024839): inhibitor of nuclear factor kappa-B kinase subunit alpha isoform X1 [K04467; EC 2.7.11.10]
  FOSL1 (118016074): fos-related antigen 1 [K04502]
  IL1B (118007867): interleukin-1 beta [K04519]
  IFNG (118008418): interferon gamma [K04687]
  118002835: NF-kappa-B inhibitor alpha [K04734]
  118002880: NF-kappa-B inhibitor alpha [K04734]
  RELA (118016059): transcription factor p65 [K04735]
  IL17RA (118025812): interleukin-17 receptor A isoform X1 [K05164]
  IL17RB (118006053): interleukin 17 receptor B [K05165]
  IL17RC (118005955): interleukin-17 receptor C isoform X1 [K05166]
  IL17RE (118005954): interleukin 17 receptor E [K05168]
  IL6 (118020856): interleukin-6 [K05405]
  TBK1 (118008624): serine/threonine-protein kinase TBK1 isoform X1 [K05410; EC 2.7.11.10]
  CSF3 (118025070): granulocyte colony-stimulating factor [K05423]
  CSF2 (118017173): granulocyte-macrophage colony-stimulating factor [K05427]
  IL5 (118017174): interleukin-5 [K05428]
  IL4 (118017175): interleukin-4 [K05430]
  IL13 (118017098): interleukin-13 [K05435]
  IL17A (118001199): interleukin-17A [K05489]
  IL17C (118023400): interleukin 17C [K05491]
  IL17D (118009601): interleukin 17D [K05492]
  IL25 (118003286): interleukin 17E [K05493]
  IL17F (118000927): interleukin 17F [K05494]
  118010456: C-X-C motif chemokine 5/6 [K05506]
  118025014: C-C motif chemokine 7 [K05509]
  MAPK6 (118003684): mitogen-activated protein kinase 6 [K06855; EC 2.7.11.24]
  MAPK4 (118004400): mitogen-activated protein kinase 4 isoform X1 [K06855; EC 2.7.11.24]
  IKBKB (118009921): inhibitor of nuclear factor kappa-B kinase subunit beta isoform X1 [K07209; EC 2.7.11.10]
  IKBKG (118014480): NF-kappa-B essential modulator isoform X1 [K07210]
  IKBKE (118014127): inhibitor of nuclear factor kappa-B kinase subunit epsilon isoform X1 [K07211; EC 2.7.11.10]
  MMP13 (118013058): collagenase 3 [K07994; EC 3.4.24.-]
  FOSB (117998141): protein fosB isoform X1 [K09029]
  HSP90B1 (117998807): endoplasmin [K09487]
  TRAF4 (118025276): TNF receptor-associated factor 4 [K09848]
  TRAF5 (118014299): TNF receptor-associated factor 5 isoform X1 [K09849]
  CXCL8 (118010458): interleukin-8 [K10030]
  CEBPB (118023966): CCAAT/enhancer-binding protein beta [K10048]
  USP25 (118017321): ubiquitin carboxyl-terminal hydrolase 25 isoform X1 [K11849; EC 3.4.19.12]
  TNFAIP3 (118000841): tumor necrosis factor alpha-induced protein 3 isoform X1 [K11859; EC 3.4.19.12]
  PTGS2 (118013715): prostaglandin G/H synthase 2 [K11987; EC 1.14.99.1]
  CXCL10 (118010435): C-X-C motif chemokine 10 [K12671]
  TAB3 (118007918): TGF-beta-activated kinase 1 and MAP3K7-binding protein 3 isoform X1 [K12793]
  SRSF1 (118024710): serine/arginine-rich splicing factor 1 [K12890]
  ELAVL1 (118005934): ELAV-like protein 1 isoform X1 [K13088]
  MUC5B (118016337): mucin-5B [K13908]
  MUC5AC (118016338): mucin-5AC [K13908]
  CCL20 (118011729): C-C motif chemokine 20 isoform X1 [K14625]
  MAPK15 (118015283): mitogen-activated protein kinase 15 [K19603; EC 2.7.11.24]
  CCL17 (118023876): C-C motif chemokine 17 [K21083]
  TRAF3IP2 (118001611): adaptor protein CIKS [K21124]
  118013600: protein S100-A8 [K21127]
  S100A9 (118013810): protein S100-A9 [K21128]

This pathway is IL-17 signaling pathway - Mirounga leonina (Southern elephant seal).
KEGG pathway mlx04657
Class: Organismal Systems > Immune system
